A KEGG organism pathway
Organism: Nipponia nippon (crested ibis) (Eukaryotes > Animals > Birds > other Neoaves)
Projected from a reference pathway through KEGG orthologs, so not all of it need apply to this organism.

[Reaction sequence 1]
Step 1: 1-Phosphatidyl-D-myo-inositol => 1-Phosphatidyl-1D-myo-inositol 4-phosphate. ATP + 1-Phosphatidyl-D-myo-inositol <=> ADP + 1-Phosphatidyl-1D-myo-inositol 4-phosphate (R03361, EC 2.7.1.67). Catalysed by phosphatidylinositol 4-kinase A: PI4KA (104009712); phosphatidylinositol 4-kinase type 2: PI4K2A (104013645), PI4K2B (104021061); phosphatidylinositol 4-kinase B: PI4KB (104014423).
Step 2: 1-Phosphatidyl-1D-myo-inositol 4-phosphate => 1-Phosphatidyl-D-myo-inositol 4,5-bisphosphate. ATP + 1-Phosphatidyl-1D-myo-inositol 4-phosphate <=> ADP + 1-Phosphatidyl-D-myo-inositol 4,5-bisphosphate (R03469, EC 2.7.1.68). Catalysed by 1-phosphatidylinositol-4-phosphate 5-kinase: PIP5K1B (104008676), PIP5K1A (104014454), PIP5K1C (104019631).
Step 3: 1-Phosphatidyl-D-myo-inositol 4,5-bisphosphate => D-myo-Inositol 1,4,5-trisphosphate. 1-Phosphatidyl-D-myo-inositol 4,5-bisphosphate + H2O <=> D-myo-Inositol 1,4,5-trisphosphate + 1,2-Diacyl-sn-glycerol (R03435, EC 3.1.4.11). Catalysed by phosphatidylinositol phospholipase C, gamma-1: PLCG1 (104009589), 104020599; phosphatidylinositol phospholipase C, delta: PLCD4 (104010071), PLCD3 (104018910), PLCD1 (104021751); phosphatidylinositol phospholipase C, beta: PLCB2 (104020525), PLCB4 (104022433), PLCB1 (104022482); phosphatidylinositol phospholipase C, gamma-2: PLCG2 (104014569); phosphatidylinositol phospholipase C, epsilon: PLCE1 (104013033); phosphatidylinositol phospholipase C, zeta: PLCZ1 (104017952); phosphatidylinositol phospholipase C, eta: PLCH2 (104009048), PLCH1 (104011587).
Step 4: D-myo-Inositol 1,4,5-trisphosphate => 1D-myo-Inositol 1,3,4,5-tetrakisphosphate. ATP + D-myo-Inositol 1,4,5-trisphosphate <=> ADP + 1D-myo-Inositol 1,3,4,5-tetrakisphosphate (R03433, EC 2.7.1.127). Catalysed by 1D-myo-inositol-triphosphate 3-kinase: ITPKB (104019288), ITPKA (104020355).

[Reaction sequence 2]
Step 1: 1D-myo-Inositol 1,3,4-trisphosphate => 1D-myo-Inositol 1,3,4,6-tetrakisphosphate. ATP + 1D-myo-Inositol 1,3,4-trisphosphate <=> ADP + 1D-myo-Inositol 1,3,4,6-tetrakisphosphate (R03429, EC 2.7.1.159). Catalysed by inositol-1,3,4-trisphosphate 5/6-kinase / inositol-tetrakisphosphate 1-kinase: ITPK1 (104022228).
Step 2: 1D-myo-Inositol 1,3,4,6-tetrakisphosphate => 1D-myo-Inositol 1,3,4,5,6-pentakisphosphate. ATP + 1D-myo-Inositol 1,3,4,6-tetrakisphosphate <=> ADP + 1D-myo-Inositol 1,3,4,5,6-pentakisphosphate (R03478, EC 2.7.1.140). Catalysed by inositol-polyphosphate multikinase: IPMK (104013568).
Step 3: 1D-myo-Inositol 1,3,4,5,6-pentakisphosphate => Phytic acid. Phytic acid + ADP <=> 1D-myo-Inositol 1,3,4,5,6-pentakisphosphate + ATP (R05202, EC 2.7.1.158). Catalysed by inositol-pentakisphosphate 2-kinase: IPPK (104022956).

[Reaction sequence 3 (genes listed for only part of it)]
Step 1: 1D-myo-Inositol 1,3,4,5-tetrakisphosphate => 1D-myo-Inositol 1,3,4-trisphosphate. 1D-myo-Inositol 1,3,4,5-tetrakisphosphate + H2O <=> 1D-myo-Inositol 1,3,4-trisphosphate + Orthophosphate (R03430, EC 3.1.3.56). Catalysed by inositol polyphosphate 5-phosphatase INPP5A: INPP5A (104013867); inositol polyphosphate 5-phosphatase INPP5J/K: INPP5K (104015977), INPP5J (104016328).
Step 2: 1D-myo-Inositol 1,3,4-trisphosphate => D-myo-Inositol 3,4-bisphosphate. Reaction R03427. No gene is listed for this step.
Step 3: D-myo-Inositol 3,4-bisphosphate => 1D-myo-Inositol 3-phosphate. D-myo-Inositol 3,4-bisphosphate + H2O <=> 1D-myo-Inositol 3-phosphate + Orthophosphate (R04372, EC 3.1.3.66). Catalysed by inositol polyphosphate-4-phosphatase: INPP4B (104015954), INPP4A (104019323).
Step 4: 1D-myo-Inositol 3-phosphate => myo-Inositol. 1D-myo-Inositol 3-phosphate + H2O <=> myo-Inositol + Orthophosphate (R01187, EC 3.1.3.25). Catalysed by myo-inositol-1(or 4)-monophosphatase: IMPA2 (104017689), IMPA1 (104018662).

[Further reactions]
1-Phosphatidyl-D-myo-inositol => Inositol 1-phosphate. 1-Phosphatidyl-D-myo-inositol + H2O <=> Inositol 1-phosphate + 1,2-Diacyl-sn-glycerol (R03332, EC 3.1.4.11). Catalysed by phosphatidylinositol phospholipase C, gamma-1: PLCG1, 104020599; phosphatidylinositol phospholipase C, delta: PLCD4, PLCD3, PLCD1; phosphatidylinositol phospholipase C, beta: PLCB2, PLCB4, PLCB1; phosphatidylinositol phospholipase C, gamma-2: PLCG2; phosphatidylinositol phospholipase C, epsilon: PLCE1; phosphatidylinositol phospholipase C, zeta: PLCZ1; phosphatidylinositol phospholipase C, eta: PLCH2, PLCH1.
Inositol 1-phosphate => myo-Inositol. Inositol 1-phosphate + H2O <=> myo-Inositol + Orthophosphate (R01185, EC 3.1.3.25). Catalysed by myo-inositol-1(or 4)-monophosphatase: IMPA2, IMPA1.
3-Oxopropanoate => Acetyl-CoA. 3-Oxopropanoate + CoA + NAD+ <=> Acetyl-CoA + CO2 + NADH + H+ (R00705, EC 1.2.1.18, 1.2.1.27). Catalysed by malonate-semialdehyde dehydrogenase (acetylating) / methylmalonate-semialdehyde dehydrogenase: ALDH6A1 (104020985).
3-Oxopropanoate => Acetyl-CoA. 3-Oxopropanoate + CoA + NADP+ <=> Acetyl-CoA + CO2 + NADPH + H+ (R00706, EC 1.2.1.18). Catalysed by malonate-semialdehyde dehydrogenase (acetylating) / methylmalonate-semialdehyde dehydrogenase: ALDH6A1.
Glycerone phosphate => D-Glyceraldehyde 3-phosphate. D-Glyceraldehyde 3-phosphate <=> Glycerone phosphate (R01015, EC 5.3.1.1). Catalysed by triosephosphate isomerase (TIM): TPI1 (104022498).
myo-Inositol => D-Glucuronate. myo-Inositol + Oxygen <=> D-Glucuronate + H2O (R01184, EC 1.13.99.1). Catalysed by inositol oxygenase: MIOX (104009625).
1-Phosphatidyl-D-myo-inositol => 1-Phosphatidyl-1D-myo-inositol 3-phosphate. ATP + 1-Phosphatidyl-D-myo-inositol <=> ADP + 1-Phosphatidyl-1D-myo-inositol 3-phosphate (R03362, EC 2.7.1.154). Catalysed by phosphatidylinositol-4-phosphate 3-kinase: PIK3C2A (104010656), PIK3C2B (104013205), PIK3C2G (104017951).
1-Phosphatidyl-1D-myo-inositol 3-phosphate => 1-Phosphatidyl-D-myo-inositol. 1-Phosphatidyl-1D-myo-inositol 3-phosphate + H2O <=> 1-Phosphatidyl-D-myo-inositol + Orthophosphate (R03363, EC 3.1.3.64, 3.1.3.67). Catalysed by myotubularin: MTM1 (104019075); phosphatidylinositol-3,4,5-trisphosphate 3-phosphatase and dual-specificity protein phosphatase PTEN: PTEN (104013521).
Phosphatidylinositol-3,4,5-trisphosphate => 1-Phosphatidyl-D-myo-inositol 4,5-bisphosphate. Phosphatidylinositol-3,4,5-trisphosphate + H2O <=> 1-Phosphatidyl-D-myo-inositol 4,5-bisphosphate + Orthophosphate (R04513, EC 3.1.3.67). Catalysed by phosphatidylinositol-3,4,5-trisphosphate 3-phosphatase and dual-specificity protein phosphatase PTEN: PTEN.
1-Phosphatidyl-D-myo-inositol 4,5-bisphosphate => 1-Phosphatidyl-1D-myo-inositol 4-phosphate. 1-Phosphatidyl-D-myo-inositol 4,5-bisphosphate + H2O <=> 1-Phosphatidyl-1D-myo-inositol 4-phosphate + Orthophosphate (R04404, EC 3.1.3.36). Catalysed by inositol polyphosphate 5-phosphatase INPP5B/F: OCRL (104012637), INPP5B (104017915); inositol polyphosphate 5-phosphatase INPP5E: INPP5E (104023206); synaptojanin: SYNJ2 (104008794), SYNJ1 (104020117).
1-Phosphatidyl-1D-myo-inositol 4-phosphate => 1-Phosphatidyl-1D-myo-inositol 3,4-bisphosphate. ATP + 1-Phosphatidyl-1D-myo-inositol 4-phosphate <=> ADP + 1-Phosphatidyl-1D-myo-inositol 3,4-bisphosphate (R05795, EC 2.7.1.154). Catalysed by phosphatidylinositol-4-phosphate 3-kinase: PIK3C2A, PIK3C2B, PIK3C2G.
1-Phosphatidyl-1D-myo-inositol 3,4-bisphosphate => 1-Phosphatidyl-1D-myo-inositol 3-phosphate. 1-Phosphatidyl-1D-myo-inositol 3,4-bisphosphate + H2O <=> 1-Phosphatidyl-1D-myo-inositol 3-phosphate + Orthophosphate (R07299, EC 3.1.3.66). Catalysed by inositol polyphosphate-4-phosphatase: INPP4B, INPP4A.
1-Phosphatidyl-1D-myo-inositol 3-phosphate => 1-Phosphatidyl-1D-myo-inositol 3,5-bisphosphate. ATP + 1-Phosphatidyl-1D-myo-inositol 3-phosphate <=> ADP + 1-Phosphatidyl-1D-myo-inositol 3,5-bisphosphate (R05802, EC 2.7.1.150). Catalysed by 1-phosphatidylinositol-3-phosphate 5-kinase: PIKFYVE (104010224).
1-Phosphatidyl-1D-myo-inositol 3,5-bisphosphate => 1-Phosphatidyl-1D-myo-inositol 5-phosphate. 1-Phosphatidyl-1D-myo-inositol 3,5-bisphosphate + H2O <=> 1-Phosphatidyl-1D-myo-inositol 5-phosphate + Orthophosphate (R10928, EC 3.1.3.95). Catalysed by myotubularin: MTM1; myotubularin-related protein 1/2: MTMR2 (104017336), MTMR1 (104019076); myotubularin-related protein 3/4: MTMR3 (104010587), MTMR4 (104012429); myotubularin-related protein 6/7/8: MTMR7 (104020835), MTMR8 (104021110), MTMR6 (104023094); myotubularin-related protein 14: MTMR14 (104016971).
1-Phosphatidyl-1D-myo-inositol 5-phosphate => 1-Phosphatidyl-D-myo-inositol 4,5-bisphosphate. ATP + 1-Phosphatidyl-1D-myo-inositol 5-phosphate <=> ADP + 1-Phosphatidyl-D-myo-inositol 4,5-bisphosphate (R05803, EC 2.7.1.149). Catalysed by 1-phosphatidylinositol-5-phosphate 4-kinase: PIP4K2B (104011881), PIP4K2A (104016195), PIP4K2C (104020513).
1-Phosphatidyl-D-myo-inositol 4,5-bisphosphate => Phosphatidylinositol-3,4,5-trisphosphate. ATP + 1-Phosphatidyl-D-myo-inositol 4,5-bisphosphate <=> ADP + Phosphatidylinositol-3,4,5-trisphosphate (R04545, EC 2.7.1.153). Catalysed by phosphatidylinositol-4,5-bisphosphate 3-kinase catalytic subunit alpha/beta/delta: PIK3CD (104008980), PIK3CA (104019595), PIK3CB (104023668); phosphatidylinositol-4,5-bisphosphate 3-kinase catalytic subunit gamma: PIK3CG (104010725).
Phosphatidylinositol-3,4,5-trisphosphate => 1-Phosphatidyl-1D-myo-inositol 3,4-bisphosphate. Phosphatidylinositol-3,4,5-trisphosphate + H2O <=> 1-Phosphatidyl-1D-myo-inositol 3,4-bisphosphate + Orthophosphate (R09827, EC 3.1.3.36, 3.1.3.86). Catalysed by inositol polyphosphate 5-phosphatase INPP5B/F: OCRL, INPP5B; phosphatidylinositol-3,4,5-trisphosphate 5-phosphatase 1: INPP5D (104008603); phosphatidylinositol-3,4,5-trisphosphate 5-phosphatase 2: INPPL1 (104011872), 104012926; inositol polyphosphate 5-phosphatase INPP5E: INPP5E; synaptojanin: SYNJ2, SYNJ1.
1-Phosphatidyl-1D-myo-inositol 3,5-bisphosphate => 1-Phosphatidyl-1D-myo-inositol 3-phosphate. 1-Phosphatidyl-1D-myo-inositol 3,5-bisphosphate + H2O <=> 1-Phosphatidyl-1D-myo-inositol 3-phosphate + Orthophosphate (R12124, EC 3.1.3.-). Catalysed by phosphatidylinositol 3,5-bisphosphate 5-phosphatase: FIG4 (104011125).
1-Phosphatidyl-1D-myo-inositol 4-phosphate => 1-Phosphatidyl-D-myo-inositol. 1-Phosphatidyl-1D-myo-inositol 4-phosphate + H2O <=> 1-Phosphatidyl-D-myo-inositol + Orthophosphate (R11680, EC 3.1.3.-). Catalysed by phosphatidylinositol 4-phosphatase: SACM1L (104012167); phosphatidylinositol 4-phosphatase: INPP5F (104022359).
D-myo-Inositol 1,4,5-trisphosphate => 1D-myo-Inositol 1,4-bisphosphate. D-myo-Inositol 1,4,5-trisphosphate + H2O <=> 1D-myo-Inositol 1,4-bisphosphate + Orthophosphate (R03394, EC 3.1.3.56). Catalysed by inositol polyphosphate 5-phosphatase INPP5A: INPP5A; inositol polyphosphate 5-phosphatase INPP5J/K: INPP5K, INPP5J.
myo-Inositol 4-phosphate => myo-Inositol. myo-Inositol 4-phosphate + H2O <=> myo-Inositol + Orthophosphate (R01186, EC 3.1.3.25). Catalysed by myo-inositol-1(or 4)-monophosphatase: IMPA2, IMPA1.
D-myo-Inositol 1,4,5-trisphosphate => 1D-myo-Inositol 1,4,5,6-tetrakisphosphate. ATP + D-myo-Inositol 1,4,5-trisphosphate <=> ADP + 1D-myo-Inositol 1,4,5,6-tetrakisphosphate (R05800, EC 2.7.1.151). Catalysed by inositol-polyphosphate multikinase: IPMK.
1D-myo-Inositol 1,4,5,6-tetrakisphosphate => 1D-myo-Inositol 1,3,4,5,6-pentakisphosphate. ATP + 1D-myo-Inositol 1,4,5,6-tetrakisphosphate <=> ADP + 1D-myo-Inositol 1,3,4,5,6-pentakisphosphate (R05801, EC 2.7.1.151). Catalysed by inositol-polyphosphate multikinase: IPMK.
1D-myo-Inositol 1,3,4,5-tetrakisphosphate => D-myo-Inositol 1,4,5-trisphosphate. 1D-myo-Inositol 1,3,4,5-tetrakisphosphate + H2O <=> D-myo-Inositol 1,4,5-trisphosphate + Orthophosphate (R03434, EC 3.1.3.62). Catalysed by multiple inositol-polyphosphate phosphatase / 2,3-bisphosphoglycerate 3-phosphatase: MINPP1 (104013518).
1D-myo-Inositol 1,3,4-trisphosphate => 1D-myo-Inositol 1,3,4,5-tetrakisphosphate. ATP + 1D-myo-Inositol 1,3,4-trisphosphate <=> ADP + 1D-myo-Inositol 1,3,4,5-tetrakisphosphate (R03428, EC 2.7.1.159). Catalysed by inositol-1,3,4-trisphosphate 5/6-kinase / inositol-tetrakisphosphate 1-kinase: ITPK1.
Phytic acid => 1-Diphosinositol pentakisphosphate. ATP + Phytic acid <=> ADP + 1-Diphosinositol pentakisphosphate (R05799, EC 2.7.4.24). Catalysed by inositol-hexakisphosphate/diphosphoinositol-pentakisphosphate 1-kinase: PPIP5K2 (104010296), PPIP5K1 (104017168).
1-Diphosinositol pentakisphosphate => 1D-myo-Inositol 1,5-bis(diphosphate) 2,3,4,6-tetrakisphosphate. ATP + 1-Diphosinositol pentakisphosphate <=> ADP + 1D-myo-Inositol 1,5-bis(diphosphate) 2,3,4,6-tetrakisphosphate (R10548, EC 2.7.4.21). Catalysed by inositol-hexakisphosphate 5-kinase: IP6K3 (104013166), IP6K2 (104022659), IP6K1 (104022945).
Phytic acid => 5-PP-InsP5. ATP + Phytic acid <=> ADP + 5-PP-InsP5 (R09087, EC 2.7.4.21). Catalysed by inositol-hexakisphosphate 5-kinase: IP6K3, IP6K2, IP6K1.
5-PP-InsP5 => 1D-myo-Inositol 1,5-bis(diphosphate) 2,3,4,6-tetrakisphosphate. ATP + 5-PP-InsP5 <=> ADP + 1D-myo-Inositol 1,5-bis(diphosphate) 2,3,4,6-tetrakisphosphate (R08964, EC 2.7.4.24). Catalysed by inositol-hexakisphosphate/diphosphoinositol-pentakisphosphate 1-kinase: PPIP5K2, PPIP5K1.
D-myo-Inositol 1,3-bisphosphate => Inositol 1-phosphate. D-myo-Inositol 1,3-bisphosphate + H2O <=> Inositol 1-phosphate + Orthophosphate (R03330, EC 3.1.3.64). Catalysed by myotubularin: MTM1.
1D-myo-Inositol 3,4,5,6-tetrakisphosphate <=> 1D-myo-Inositol 1,3,4,5,6-pentakisphosphate. ATP + 1D-myo-Inositol 3,4,5,6-tetrakisphosphate <=> ADP + 1D-myo-Inositol 1,3,4,5,6-pentakisphosphate (R03479, EC 2.7.1.134). Catalysed by inositol-1,3,4-trisphosphate 5/6-kinase / inositol-tetrakisphosphate 1-kinase: ITPK1.
D-Glucose 6-phosphate <=> 1D-myo-Inositol 3-phosphate (R07324, EC 5.5.1.4). Catalysed by myo-inositol-1-phosphate synthase: ISYNA1 (104013729).

Name of this pathway: Inositol phosphate metabolism - Nipponia nippon (crested ibis)
KEGG pathway nni00562
Class: Metabolism > Carbohydrate metabolism

[Modules complete in this genome]
Inositol phosphate metabolism, PI=> PIP2 => Ins(1,4,5)P3 => Ins(1,3,4,5)P4 (M00130)
Inositol phosphate metabolism, Ins(1,3,4)P3 => phytate (M00132)
